Purine and Pyrimidine Biosynthesis in Enterococcus thailandicus F0711D 46
Subsystem of EMBL GEMs Enterococcus thailandicus F0711D 46, a genome-scale metabolic model of Enterococcus thailandicus F0711D 46. It holds 21 reactions and 21 genes.
The model file names no subsystems; reactions are grouped by the subsystem or pathway that their identifiers have in BiGG, VMH, KEGG or MetaCyc, so a group may be only a fragment of its pathway.

1. Phosphoribosylaminoimidazole carboxylase (AIRC2), EC 6.3.4.18
   5-amino-1-(5-phospho-D-ribosyl)imidazole + ATP + Bicarbonate -> 5-phosphoribosyl-5-carboxyaminoimidazole + ADP + H+ + Phosphate  (cytosol)
   Genes: WP_067481164.1

2. Phosphoribosylaminoimidazole carboxylase (mutase rxn) (AIRC3), EC 5.4.99.18
   5-amino-1-(5-phospho-D-ribosyl)imidazole-4-carboxylate <-> 5-phosphoribosyl-5-carboxyaminoimidazole  (cytosol)

3. Aspartate carbamoyltransferase (ASPCT), EC 2.1.3.2
   L-Aspartate + Carbamoyl phosphate -> N-Carbamoyl-L-aspartate + H+ + Phosphate  (cytosol)
   Genes: CK496_RS07045 [WP_067482255_1]

4. Dihydroorotase (DHORTS), EC 3.5.2.3
   (S)-Dihydroorotate + H2O <-> N-Carbamoyl-L-aspartate + H+  (cytosol)
   Genes: WP_067482253.1

5. CTP synthase (glutamine) (CTPS2), EC 6.3.4.2
   ATP + L-Glutamine + H2O + UTP -> ADP + CTP + L-Glutamate + 2 H+ + Phosphate  (cytosol)
   Genes: WP_067480293.1

6. Dihydoorotic acid dehydrogenase  irreversible (DHORDi), EC 1.3.99.11
   (S)-Dihydroorotate + O2 -> Hydrogen peroxide + Orotate  (cytosol)
   Genes: WP_067482136.1 or (CK496_RS07020 [WP_067482246_1] and WP_082904074.1)

7. Orotate phosphoribosyltransferase (ORPT), EC 2.4.2.10
   Orotidine 5'-phosphate + Diphosphate <-> Orotate + 5-Phospho-alpha-D-ribose 1-diphosphate  (cytosol)
   Genes: pyrE [WP_067482242_1]

8. Glutamine phosphoribosyldiphosphate amidotransferase (GLUPRT), EC 2.4.2.14
   L-Glutamine + H2O + 5-Phospho-alpha-D-ribose 1-diphosphate -> L-Glutamate + Diphosphate + 5-Phospho-beta-D-ribosylamine  (cytosol)
   Genes: WP_067481185.1

9. Phosphoribosylglycinamide synthase (PRAGSr), EC 6.3.4.13
   ATP + Glycine + 5-Phospho-beta-D-ribosylamine <-> ADP + N1-(5-Phospho-D-ribosyl)glycinamide + H+ + Phosphate  (cytosol)
   Genes: WP_067481195.1

10. Phosphoribosylglycinamide formyltransferase (GARFT), EC 2.1.2.2
   10-Formyltetrahydrofolate + N1-(5-Phospho-D-ribosyl)glycinamide <-> N2-Formyl-N1-(5-phospho-D-ribosyl)glycinamide + H+ + 5,6,7,8-Tetrahydrofolate  (cytosol)
   Genes: purN [WP_067481190_1]

11. Phosphoribosylaminoimidazolecarboxamide formyltransferase (AICART), EC 2.1.2.3
   10-Formyltetrahydrofolate + 5-Amino-1-(5-Phospho-D-ribosyl)imidazole-4-carboxamide <-> 5-Formamido-1-(5-phospho-D-ribosyl)imidazole-4-carboxamide + 5,6,7,8-Tetrahydrofolate  (cytosol)
   Genes: WP_067481192.1

12. Orotidine-5'-phosphate decarboxylase (OMPDC), EC 4.1.1.23
   H+ + Orotidine 5'-phosphate -> CO2 + UMP  (cytosol)
   Genes: pyrF [WP_067482244_1]

13. Phosphoribosylaminoimidazolesuccinocarboxamide synthase (PRASCSi), EC 6.3.2.6
   5-amino-1-(5-phospho-D-ribosyl)imidazole-4-carboxylate + L-Aspartate + ATP -> (S)-2-[5-Amino-1-(5-phospho-D-ribosyl)imidazole-4-carboxamido]succinate + ADP + H+ + Phosphate  (cytosol)
   Genes: purC [WP_067481173_1]

14. Adenylosuccinate lyase (ADSL2r), EC 4.3.2.2
   (S)-2-[5-Amino-1-(5-phospho-D-ribosyl)imidazole-4-carboxamido]succinate <-> 5-Amino-1-(5-Phospho-D-ribosyl)imidazole-4-carboxamide + Fumarate  (cytosol)
   Genes: purB [WP_067481167_1]

15. Adenylsuccinate lyase (ADSL1r), EC 4.3.2.2
   N6-(1,2-Dicarboxyethyl)-AMP <-> AMP + Fumarate  (cytosol)
   Genes: purB [WP_067481167_1]

16. Fumarate dependent DHORD (DHORDfum), EC 1.3.98.1
   (S)-Dihydroorotate + Fumarate -> Orotate + Succinate  (cytosol)
   Genes: WP_067482136.1

17. Adenylosuccinate synthase (ADSS), EC 6.3.4.4
   L-Aspartate + GTP + IMP -> N6-(1,2-Dicarboxyethyl)-AMP + GDP + 2 H+ + Phosphate  (cytosol)
   Genes: CK496_RS00070 [WP_067483642_1]

18. Guanylate kinase  GMPdATP (GK2), EC 2.7.4.8
   DATP + GMP <-> DADP + GDP  (cytosol)
   Genes: CK496_RS06635 [WP_067482107_1] or gmk [WP_067484676_1]

19. GMP reductase (GMPR), EC 1.7.1.7
   GMP + 2 H+ + NADPH -> IMP + NADP+ + Ammonium  (cytosol)
   Genes: guaC [WP_067481199_1]

20. IMP dehydrogenase (IMPD), EC 1.1.1.205
   H2O + IMP + NAD+ -> H+ + NADH + Xanthosine 5'-phosphate  (cytosol)
   Genes: guaB [WP_067483686_1]

21. GMP synthase (GMPS2), EC 6.3.5.2
   ATP + L-Glutamine + H2O + Xanthosine 5'-phosphate -> AMP + L-Glutamate + GMP + 2 H+ + Diphosphate  (cytosol)
   Genes: guaA [WP_067483585_1]

Genes: purB, CK496_RS00070, WP_067481192.1, WP_067481164.1, CK496_RS07045, WP_067480293.1, WP_067482136.1, CK496_RS07020, WP_082904074.1, WP_067482253.1, purN, CK496_RS06635, gmk, WP_067481185.1, guaC, guaA, guaB, pyrF, pyrE, WP_067481195.1, purC